# Gng11
Organism: Rattus norvegicus (translated from human by orthology)
Identifier: P61954
Protein name: Guanine nucleotide-binding protein G(I)/G(S)/G(O) subunit gamma-11

Regulation collected from pathway and interaction resources:
Binding partners, no direction known: A6HRJ3 [HPRD, SPIKE; PMID 16169070, 16713569]; Amotl2 [HPRD, SPIKE; PMID 16189514]; Gnb1 [HINT, HPRD; PMID 12782285, 16301321, 7665596]